Phaseic acid biosynthesis

Organism: Glycine soja
Source: Plant Reactome R-GSO-1119609; GO: phaseic acid biosynthetic process (GO:0010379)

Inferred computationally, by protein orthology, from the curated rice pathway; names of forms and residue numbers follow that pathway's proteins.

Part of: Secondary metabolism

Steps:

(1) (+)-abscisic acid 8'-hydroxylase
Equation: ABA + NADPH + H+ + O2 -> 8'-hydroxyabscisate + NADP+ + H2O
Compartment: cytosol
Catalysed by: Homologues of cytochrome P450 (LOC_OS02G47470.1), (+)-abscisic acid 8'-hydroxylase activity (EC 1.14.14.137)
Where:
  ABA = (+)-abscisate
  Homologues of cytochrome P450 (LOC_OS02G47470.1) = any of LOC114418680, LOC114392176, LOC114424983, LOC114390295, LOC114389666

Participating genes (5): LOC114389666, LOC114390295, LOC114392176, LOC114418680, LOC114424983